Escherichia albertii BIA_5
==========================

Carbohydrate-active enzymes of this genome, by CAZy family (locus or protein name [GenBank protein]).
Taxonomy ID: 208962
Lineage: cellular organisms; Bacteria; Pseudomonadati; Pseudomonadota; Gammaproteobacteria; Enterobacterales; Enterobacteriaceae; Escherichia
Glycoside Hydrolases (GH) in 38 proteins; GlycosylTransferases (GT) in 36 proteins; Carbohydrate Esterases (CE) in 4 proteins; Carbohydrate-Binding Modules (CBM) in 7 proteins

GH1
  PS037_09945 (BglA) [WDB54201.1]
  PS037_03065 [WDB52959.1]
GH2
  PS037_11035 (EbgA) [WDB54400.1]
  PS037_20270 [WDB51894.1]
GH3
  PS037_01075 (NagZ) [WDB52609.1]
  PS037_06310 (BglX) [WDB53533.1]
GH4
  PS037_14320 [WDB50858.1]
  PS037_03905 (CelF) [WDB53114.1]
GH8
  PS037_13290 (BcsZ) [WDB54560.1]
GH13
  PS037_04880 (AmyA) [WDB53286.1]
  PS037_17560 (TreC) [WDB51427.1]
GH23
  PS037_01390 (EmtA) [WDB52666.1]
  PS037_10290 (MltC) [WDB54546.1]
  PS037_08240 (MltF) [WDB53895.1]
  PS037_18515 (SltY) [WDB51583.1]
GH23+CBM50+CBM50
  PS037_19665 (MltD) [WDB51790.1]
GH24
  PS037_22290 (RrrD) [WDB52263.1]
GH25
  PS037_06105 [WDB53494.1]
GH31
  PS037_15325 (YihQ) [WDB51028.1]
GH37
  PS037_01440 [WDB52675.1]
  PS037_13235 [WDB50662.1]
GH73
  PS037_00950 (FlgJ) [WDB52584.1]
GH77
  PS037_12595 (MalQ) [WDB50540.1]
GH102
  PS037_09435 (MltA) [WDB54107.1]
GH103
  PS037_08865 (MltB) [WDB53998.1]
GH104
  PS037_00065 [WDB52425.1]
  PS037_15575 [WDB51076.1]
GH108
  PS037_05405 [WDB53379.1]
GH186
  PS037_00805 (MdoG) [WDB54655.1]
  PS037_02650 (OpgD) [WDB52891.1]
GHnc
  PS037_08640 [WDB53960.1]
  PS037_16830 (EtgA) [WDB54595.1]
  PS037_13480 [WDB50706.1]
  PS037_09630 [WDB54142.1]
  PS037_01025 (YceG) [WDB52599.1]
GT2
  PS037_05900 [WDB53458.1]
  PS037_06945 (ArnC) [WDB53651.1]
  PS037_05905 [WDB53459.1]
  PS037_13705 (WaaH) [WDB50749.1]
  PS037_13300 (BcsA) [WDB50673.1]
  PS037_00810 (MdoH) [WDB52558.1]
GT4
  PS037_13960 [WDB50797.1]
  PS037_13785 (RfaG) [WDB50764.1]
  PS037_13770 (WaaB) [WDB50761.1]
  PS037_13745 [WDB50756.1]
GT5
  PS037_12695 (GlgA) [WDB50560.1]
GT8
  PS037_13760 (RfaJ) [WDB50759.1]
  PS037_13765 (WaaO) [WDB50760.1]
GT9
  PS037_13730 (RfaF) [WDB50753.1]
  PS037_13790 (RfaQ) [WDB50765.1]
  PS037_13735 (RfaC) [WDB50754.1]
GT19
  PS037_19520 (LpxB) [WDB51770.1]
GT20
  PS037_04720 (OtsA) [WDB53260.1]
GT26
  PS037_14890 (RffM) [WDB50958.1]
GT28
  PS037_19035 (MurG) [WDB51681.1]
GT30
  PS037_13795 (WaaA) [WDB50766.1]
GT35
  PS037_12690 (GlgP) [WDB50559.1]
  PS037_12600 (MalP) [WDB50541.1]
GT44
  PS037_10315 [WDB54267.1]
GT51
  PS037_12465 (MrcA) [WDB50517.1]
  PS037_08065 (PbpC) [WDB53860.1]
  PS037_11650 (MtgA) [WDB50366.1]
  PS037_19340 (MrcB) [WDB51736.1]
GT56
  PS037_14880 (RffT) [WDB50956.1]
GT73
  PS037_13750 (WaaZ) [WDB50757.1]
GT83
  PS037_06960 (ArnT) [WDB53654.1]
GT119
  PS037_21390 (MrdB) [WDB52109.1]
  PS037_19030 (FtsW) [WDB51680.1]
GT120
  PS037_14885 (WzyE) [WDB50957.1]
GT121
  PS037_13740 (RfaL) [WDB50755.1]
GTnc
  PS037_21050 (NrfB) [WDB52043.1]
CE8
  PS037_22075 [WDB52224.1]
CE9
  PS037_11305 (NagA) [WDB54450.1]
  PS037_21620 (NagA) [WDB52145.1]
CE11
  PS037_19065 (LpxC) [WDB51687.1]
CBM34+GH13
  PS037_20450 (MalZ) [WDB51929.1]
CBM48+GH13
  PS037_12710 (GlgB) [WDB50563.1]
  PS037_12705 (GlgX) [WDB50562.1]
CBM50
  PS037_04555 (MepM) [WDB53232.1]
  PS037_09085 (NlpD) [WDB54540.1]
  PS037_09760 (ActS) [WDB54165.1]